Pathway: Selenocompound metabolism - Gymnodraco acuticeps
KEGG pathway gacu00450
Organism: Gymnodraco acuticeps (Eukaryotes > Animals > Fishes > other Teleostei)
Genes are placed on KEGG's reference pathway by orthology. The organism may not use every step.
Class: Metabolism > Metabolism of other amino acids

Reactions:
* L-Selenocysteine => L-Alanine + Hydrogen selenide. L-Selenocysteine + Reduced acceptor <=> Hydrogen selenide + L-Alanine + Acceptor (R03599, EC 4.4.1.16). Catalysed by selenocysteine lyase: scly (117559029).
* Hydrogen selenide => Selenophosphoric acid. ATP + Hydrogen selenide + H2O <=> AMP + Selenophosphoric acid + Orthophosphate (R03595, EC 2.7.9.3). Catalysed by selenide, water dikinase: sephs3 (117541491), sephs1 (117545755).
* O-Phosphoseryl-tRNA(Sec) + Selenophosphoric acid => L-Selenocysteinyl-tRNA(Sec). O-Phosphoseryl-tRNA(Sec) + Selenophosphoric acid + H2O <=> L-Selenocysteinyl-tRNA(Sec) + 2 Orthophosphate (R08224, EC 2.9.1.2). Catalysed by O-phospho-L-seryl-tRNASec:L-selenocysteinyl-tRNA synthase: sepsecs (117554260).
* Selenate => Adenylyl selenate. ATP + Selenate <=> Diphosphate + Adenylyl selenate (R04929, EC 2.7.7.4). Catalysed by 3'-phosphoadenosine 5'-phosphosulfate synthase: papss1 (117555316), 117560894.
* Se-Methyl-L-selenocysteine => Methaneselenol. Se-Methyl-L-selenocysteine + H2O <=> Pyruvate + Ammonia + Methaneselenol (R09366, EC 4.4.1.1, 4.4.1.13). Catalysed by kynurenine---oxoglutarate transaminase / cysteine-S-conjugate beta-lyase / glutamine---phenylpyruvate transaminase: kyat1 (117533095), 117559060; cystathionine gamma-lyase: 117555131.
* Se-Methyl-L-selenocysteine => Methylselenopyruvate. Se-Methyl-L-selenocysteine + 4-Methylthio-2-oxobutanoic acid <=> Methylselenopyruvate + L-Methionine (R09373, EC 2.6.1.-). Catalysed by kynurenine---oxoglutarate transaminase / cysteine-S-conjugate beta-lyase / glutamine---phenylpyruvate transaminase: kyat1, 117559060.
* L-Selenocystathionine => Selenohomocysteine. L-Selenocystathionine + H2O <=> Selenohomocysteine + Ammonia + Pyruvate (R04941, EC 4.4.1.13). Catalysed by kynurenine---oxoglutarate transaminase / cysteine-S-conjugate beta-lyase / glutamine---phenylpyruvate transaminase: kyat1, 117559060.
* Selenohomocysteine => L-Selenomethionine. Selenohomocysteine + 5-Methyltetrahydropteroyltri-L-glutamate <=> L-Selenomethionine + Tetrahydropteroyltri-L-glutamate (R09365, EC 2.1.1.13). Catalysed by 5-methyltetrahydrofolate--homocysteine methyltransferase: mtr (117545192).
* L-Selenomethionine => Methaneselenol. L-Selenomethionine + H2O <=> Methaneselenol + Ammonia + 2-Oxobutanoate (R04770, EC 4.4.1.1). Catalysed by cystathionine gamma-lyase: 117555131.
* L-Selenomethionine => Selenomethionyl-tRNA(Met). ATP + L-Selenomethionine + tRNA(Met) <=> AMP + Diphosphate + Selenomethionyl-tRNA(Met) (R04773, EC 6.1.1.10). Catalysed by methionyl-tRNA synthetase: mars1 (117534137), mars2 (117541046).
* Selenite => Hydrogen selenide. Hydrogen selenide + 3 NADP+ + 3 H2O <=> Selenite + 3 NADPH + 5 H+ (R03596, EC 1.8.1.9). Catalysed by thioredoxin reductase (NADPH): txnrd2.2 (117535713), txnrd3 (117557420), 117558784.
* L-Seryl-tRNA(Sec) => O-Phosphoseryl-tRNA(Sec). L-Seryl-tRNA(Sec) + ATP <=> O-Phosphoseryl-tRNA(Sec) + ADP (R08223, EC 2.7.1.164). Catalysed by O-phosphoseryl-tRNA(Sec) kinase: pstk (117543788).
* Methylselenic acid => Methaneselenol. 2 NADPH + 2 H+ + Methylselenic acid <=> 2 NADP+ + 2 H2O + Methaneselenol (R09372, EC 1.8.1.9). Catalysed by thioredoxin reductase (NADPH): txnrd2.2, txnrd3, 117558784.
